L-kynurenine degradation in Streptomyces luteogriseus

Class: Amino-acid degradation. Proteins placed by automatic annotation (unreviewed entries).

Sub-pathway: L-alanine and anthranilate from L-kynurenine
Step 1 of 1: kynureninase (EC 3.7.1.3). Genes: kynU (BJ965_003544, A0A7W7DN08)
  3-hydroxy-L-kynurenine + H2O = 3-hydroxyanthranilate + L-alanine + H(+) [RHEA:25143]
  L-kynurenine + H2O = anthranilate + L-alanine + H(+) [RHEA:16813]
